Organism: Amborella trichopoda
Source: MapMan bin assignment (PLAZA 5.0)

Genes assigned to this bin (1):
- ATR0693G326

MapMan bin: Coenzyme metabolism > prenylquinone biosynthesis > accessory protein activities > ABC1-type kinase (COQ8)
Identifier: 7.8.5.2
Parent bin: Coenzyme metabolism > prenylquinone biosynthesis > accessory protein activities
